Organism: Olea europaea
Source: MapMan bin assignment (PLAZA 5.0)

Genes assigned to this bin (2):
- Oeu055452.2
- Oeu056734.1

MapMan bin: RNA processing > pre-mRNA splicing > U2-type-intron-specific major spliceosome > U1 small nuclear ribonucleoprotein particle (snRNP) > accessory protein activities > pre-mRNA splicing factor (RBM25)
Identifier: 16.2.1.1.5.1
Parent bin: RNA processing > pre-mRNA splicing > U2-type-intron-specific major spliceosome > U1 small nuclear ribonucleoprotein particle (snRNP) > accessory protein activities
